Lysine degradation - Corynebacterium cystitidis
KEGG pathway ccys00310
Organism: Corynebacterium cystitidis (Prokaryotes > Bacteria > Actinomycetota > Corynebacterium)
Projected from a reference pathway through KEGG orthologs, so not all of it need apply to this organism.
Class: Metabolism > Amino acid metabolism

Reactions
- 5-Aminopentanoate <=> 5-Oxopentanoate. 5-Aminopentanoate + 2-Oxoglutarate <=> 5-Oxopentanoate + L-Glutamate (R02274, EC 2.6.1.48). Catalysed by 4-aminobutyrate aminotransferase / (S)-3-amino-2-methylpropionate transaminase / 5-aminovalerate transaminase: gapT (SAMEA4530656_1852).
- 5-Oxopentanoate <=> Glutarate. 5-Oxopentanoate + NAD+ + H2O <=> Glutarate + NADH + H+ (R02401, EC 1.2.1.20). Catalysed by succinate-semialdehyde dehydrogenase / glutarate-semialdehyde dehydrogenase: gabD2 (SAMEA4530656_0628), gabD1_2 (SAMEA4530656_1828), gabD (SAMEA4530656_1851), sad (SAMEA4530656_1859).
- Acetoacetyl-CoA => Acetyl-CoA. 2 Acetyl-CoA <=> CoA + Acetoacetyl-CoA (R00238, EC 2.3.1.9). Catalysed by acetyl-CoA C-acetyltransferase: SAMEA4530656_0409, fadA2 (SAMEA4530656_2531).
- Enzyme N6-(dihydrolipoyl)lysine => Enzyme N6-(lipoyl)lysine. Enzyme N6-(dihydrolipoyl)lysine + NAD+ <=> Enzyme N6-(lipoyl)lysine + NADH + H+ (R07618, EC 1.8.1.4). Catalysed by dihydrolipoyl dehydrogenase: lpd (SAMEA4530656_2245).
- 4-Trimethylammoniobutanal => 4-Trimethylammoniobutanoate. 4-Trimethylammoniobutanal + NAD+ + H2O <=> 4-Trimethylammoniobutanoate + NADH + H+ (R03283, EC 1.2.1.3). Catalysed by aldehyde dehydrogenase (NAD+): xylC (SAMEA4530656_0399).
